Pathway: Taurine and hypotaurine metabolism - Hermetia illucens (black soldier fly)
KEGG pathway his00430
Organism: Hermetia illucens (black soldier fly) (Eukaryotes > Animals > Insects > Diptera)
Derived from the reference map by orthology, which does not show that the pathway is active here.
Class: Metabolism > Metabolism of other amino acids

Reactions
L-Cysteine => 3-Sulfino-L-alanine. L-Cysteine + Oxygen <=> 3-Sulfino-L-alanine (R00893, EC 1.13.11.20). Catalysed by cysteine dioxygenase: 119646585.
L-Cysteate => Taurine. L-Cysteate <=> Taurine + CO2 (R01682, EC 4.1.1.15, 4.1.1.29). Catalysed by glutamate decarboxylase: Gad1 (119650350); sulfinoalanine decarboxylase / aspartate 1-decarboxylase: black (119651007).
Taurine => 5-L-Glutamyl-taurine. (5-L-Glutamyl)-peptide + Taurine <=> Peptide + 5-L-Glutamyl-taurine (R01687, EC 2.3.2.2). Catalysed by gamma-glutamyltranspeptidase / glutathione hydrolase / leukotriene-C4 hydrolase: 119657544, 119658118, 119658337.
3-Sulfino-L-alanine => Hypotaurine. 3-Sulfino-L-alanine <=> Hypotaurine + CO2 (R02466, EC 4.1.1.15, 4.1.1.29). Catalysed by glutamate decarboxylase: Gad1; sulfinoalanine decarboxylase / aspartate 1-decarboxylase: black.
Cysteamine => Hypotaurine. Cysteamine + Oxygen <=> Hypotaurine (R02467, EC 1.13.11.19). Catalysed by cysteamine dioxygenase: 119649673.
